Pathway: Flagellar assembly - Fontisubflavum oceani
KEGG pathway rhoc02040
Organism: Fontisubflavum oceani (Prokaryotes > Bacteria > Alphaproteobacteria > Fontisubflavum)
Projected from a reference pathway through KEGG orthologs, so not all of it need apply to this organism.
Class: Cellular Processes > Cell motility

Genes
fliE (QTA57_06340): flagellar hook-basal body complex protein FliE [K02408]
QTA57_16555: FliG C-terminal domain-containing protein [K02410]
QTA57_06325: FliI/YscN family ATPase [K02412; EC 7.4.2.8]
QTA57_06370: flagellar basal body-associated protein FliL [K02415]
QTA57_06420: flagellar basal body-associated FliL family protein [K02415]
QTA57_16855: FliM/FliN family flagellar motor switch protein [K02416]
QTA57_06435: FliM/FliN family flagellar motor C-terminal domain-containing protein [K02417]
fliP (QTA57_06440): flagellar type III secretion system pore protein FliP [K02419]
QTA57_06345: flagellar biosynthetic protein FliQ [K02420]
QTA57_06385: flagellar biosynthetic protein FliR [K02421]
flhA (QTA57_06390): flagellar biosynthesis protein FlhA [K02400]
flgA (QTA57_06360): flagellar basal body P-ring formation chaperone FlgA [K02386]
QTA57_06330: FlgB family protein [K02387]
flgC (QTA57_06335): flagellar basal body rod protein FlgC [K02388]
QTA57_06280: flagellar hook capping FlgD N-terminal domain-containing protein [K02389]
QTA57_06465: flagellar hook-basal body complex protein [K02390]
flgG (QTA57_06355): flagellar basal-body rod protein FlgG [K02392]
flgH (QTA57_06365): flagellar basal body L-ring protein FlgH [K02393]
QTA57_06290: rod-binding protein [K02395]
flgK (QTA57_06460): flagellar hook-associated protein FlgK [K02396]
QTA57_06455: flagellin [K02397]
QTA57_06300: flagellin [K02406]
